Organism: Alternaria burnsii. Proteins placed by automatic annotation (unreviewed entries).

Other members. Genes: GT037_009072 (A0A8H7ED10)

Pathway: iron-sulfur cluster biosynthesis (cofactor biosynthesis) in Alternaria burnsii.
